MapMan bin: Chromatin organisation > nucleosome remodeling > SWI/SNF chromatin remodeling complexes > MINU-associated complex
Species: Solanum tuberosum
Database: MapMan bin assignment (Mercator4 v7, UniTato)
Identifier: 11.4.1.4
Parent bin: Chromatin organisation > nucleosome remodeling > SWI/SNF chromatin remodeling complexes
Child terms with annotated genes: Chromatin organisation > nucleosome remodeling > SWI/SNF chromatin remodeling complexes > MINU-associated complex > SMARCC component *(SWI3A/B) (5); 11 > 4 > 1 > 4 > 4 (2); Chromatin organisation > nucleosome remodeling > SWI/SNF chromatin remodeling complexes > MINU-associated complex > SMARCA component *(MINU1/2) (1); Chromatin organisation > nucleosome remodeling > SWI/SNF chromatin remodeling complexes > MINU-associated complex > SMARCB component *(BSH) (3); Chromatin organisation > nucleosome remodeling > SWI/SNF chromatin remodeling complexes > MINU-associated complex > SMARCG component *(TPF/PMS2) (4); Chromatin organisation > nucleosome remodeling > SWI/SNF chromatin remodeling complexes > MINU-associated complex > component *(PSA1/MIS) (2); Chromatin organisation > nucleosome remodeling > SWI/SNF chromatin remodeling complexes > MINU-associated complex > component *(PSA2/SSM) (1); Chromatin organisation > nucleosome remodeling > SWI/SNF chromatin remodeling complexes > MINU-associated complex > component *(BRD5) (1); Chromatin organisation > nucleosome remodeling > SWI/SNF chromatin remodeling complexes > MINU-associated complex > component *(OPF/PMS1) (2); 11 > 4 > 1 > 4 > 10 (1)

Chromatin organisation > nucleosome remodeling > SWI/SNF chromatin remodeling complexes > MINU-associated complex > SMARCC component *(SWI3A/B) (5):
- Soltu.DM.01G049290
- Soltu.DM.03G020200
- Soltu.DM.04G038000
- Soltu.DM.06G017020
- Soltu.DM.06G017030

11 > 4 > 1 > 4 > 4 (2):
Soltu.DM.03G000400, Soltu.DM.09G025470

Chromatin organisation > nucleosome remodeling > SWI/SNF chromatin remodeling complexes > MINU-associated complex > SMARCA component *(MINU1/2) (1):
- Soltu.DM.01G024540

Chromatin organisation > nucleosome remodeling > SWI/SNF chromatin remodeling complexes > MINU-associated complex > SMARCB component *(BSH) (3):
Soltu.DM.11G010620, Soltu.DM.11G010650, Soltu.DM.11G010640

Chromatin organisation > nucleosome remodeling > SWI/SNF chromatin remodeling complexes > MINU-associated complex > SMARCG component *(TPF/PMS2) (4):
Soltu.DM.01G027290, Soltu.DM.01G027270, Soltu.DM.01G027310, Soltu.DM.01G027250

Chromatin organisation > nucleosome remodeling > SWI/SNF chromatin remodeling complexes > MINU-associated complex > component *(PSA1/MIS) (2):
Soltu.DM.08G023330, Soltu.DM.08G023340

Chromatin organisation > nucleosome remodeling > SWI/SNF chromatin remodeling complexes > MINU-associated complex > component *(PSA2/SSM) (1):
Soltu.DM.12G028890

Chromatin organisation > nucleosome remodeling > SWI/SNF chromatin remodeling complexes > MINU-associated complex > component *(BRD5) (1):
Soltu.DM.01G042500

Chromatin organisation > nucleosome remodeling > SWI/SNF chromatin remodeling complexes > MINU-associated complex > component *(OPF/PMS1) (2):
Soltu.DM.07G026700, Soltu.DM.12G021390

11 > 4 > 1 > 4 > 10 (1):
Soltu.DM.10G002540
